SapurV1A.0863s0090 targets
Salix purpurea, PlantRegMap

Method: promoter motif matches that lie in conserved elements or pass the FunTFBS conservation filter

Targets with a functional binding site (FunTFBS) (19):
SapurV1A.0095s0330, SapurV1A.0796s0090, SapurV1A.0161s0040, SapurV1A.1241s0020, SapurV1A.0001s1850, SapurV1A.0010s0850, SapurV1A.0085s0410, SapurV1A.0258s0040, SapurV1A.0219s0140, SapurV1A.0161s0060, SapurV1A.1614s0050, SapurV1A.0019s0540, SapurV1A.0603s0020, SapurV1A.2228s0010, SapurV1A.0009s0930, SapurV1A.0695s0040, SapurV1A.0267s0100, SapurV1A.0243s0250, SapurV1A.0007s0820

Targets with a motif in a conserved element (56):
SapurV1A.0003s0860, SapurV1A.0007s0250, SapurV1A.0014s1080, SapurV1A.0022s0300, SapurV1A.0035s0140, SapurV1A.0037s0220, SapurV1A.0038s0750, SapurV1A.0040s0290, SapurV1A.0050s0390, SapurV1A.0081s0190, SapurV1A.0095s0230, SapurV1A.0098s0400, SapurV1A.0099s0300, SapurV1A.0115s0240, SapurV1A.0119s0210, SapurV1A.0120s0010, SapurV1A.0126s0380, SapurV1A.0129s0290, SapurV1A.0167s0050, SapurV1A.0167s0180, SapurV1A.0167s0250, SapurV1A.0171s0010, SapurV1A.0227s0220, SapurV1A.0237s0250, SapurV1A.0262s0190,
SapurV1A.0294s0070, SapurV1A.0319s0010, SapurV1A.0325s0300, SapurV1A.0395s0190, SapurV1A.0402s0060, SapurV1A.0423s0170, SapurV1A.0456s0080, SapurV1A.0498s0140, SapurV1A.0525s0250, SapurV1A.0557s0070, SapurV1A.0694s0030, SapurV1A.0702s0030, SapurV1A.0709s0060, SapurV1A.0751s0100, SapurV1A.0753s0080, SapurV1A.0761s0190, SapurV1A.0932s0060, SapurV1A.0943s0060, SapurV1A.0943s0070, SapurV1A.0985s0010, SapurV1A.1176s0050, SapurV1A.1176s0120, SapurV1A.1209s0120, SapurV1A.1243s0020, SapurV1A.1480s0020,
SapurV1A.1646s0020, SapurV1A.1712s0030, SapurV1A.1733s0030, SapurV1A.3209s0030, SapurV1A.3406s0030, SapurV1A.3721s0020
